L-threonine biosynthesis in Microbacterium pygmaeum

Class: Amino-acid biosynthesis. Proteins placed by automatic annotation (unreviewed entries).

Sub-pathway: L-threonine from L-aspartate
Step 1 of 5: aspartate kinase (EC 2.7.2.4). Genes: SAMN04489810_1590 (A0A1G7XZT3)
  L-aspartate + ATP = 4-phospho-L-aspartate + ADP [RHEA:23776]
Step 2 of 5: aspartate-semialdehyde dehydrogenase (EC 1.2.1.11). Genes: asd (SAMN04489810_1591, A0A1G7Y044)
  L-aspartate 4-semialdehyde + phosphate + NADP(+) = 4-phospho-L-aspartate + NADPH + H(+) [RHEA:24284]
Step 3 of 5: homoserine dehydrogenase (EC 1.1.1.3). Genes: SAMN04489810_3036 (A0A1G8CBX6)
  L-homoserine + NAD(+) = L-aspartate 4-semialdehyde + NADH + H(+) [RHEA:15757]
  L-homoserine + NADP(+) = L-aspartate 4-semialdehyde + NADPH + H(+) [RHEA:15761]
Step 4 of 5: homoserine kinase (EC 2.7.1.39). Genes: thrB (SAMN04489810_3034, A0A1G8CCN2)
  L-homoserine + ATP = O-phospho-L-homoserine + ADP + H(+) [RHEA:13985]
Step 5 of 5: threonine synthase (EC 4.2.3.1). Genes: SAMN04489810_3035 (A0A1G8CDS2)
  O-phospho-L-homoserine + H2O = L-threonine + phosphate [RHEA:10840]
